One subsystem of EMBL GEMs Arthrospira platensis NIES 39, a genome-scale metabolic model of Arthrospira platensis NIES 39: 72 reactions and 54 genes.
The model file names no subsystems; reactions are grouped by the subsystem or pathway that their identifiers have in BiGG, VMH, KEGG or MetaCyc, so a group may be only a fragment of its pathway.

reaction | equation | compartment | EC | gene rule | PMID
Adenylate kinase | AMP + ATP ⇌ 2 ADP | cytosol | 2.7.4.3 | WP_006618081.1 | -
Adenylate cyclase | ATP → CAMP + Diphosphate | cytosol | 4.6.1.1 | WP_006619128.1 or WP_006619186.1 or WP_006620154.1 or WP_014276810.1 or WP_035736170.1 or WP_043468414.1 | -
3',5'-cyclic-nucleotide phosphodiesterase | CAMP + H2O → AMP + H+ | cytosol | 3.1.4.53 | WP_006618631.1 | -
Adenine phosphoribosyltransferase | Adenine + 5-Phospho-alpha-D-ribose 1-diphosphate → AMP + Diphosphate | cytosol | 2.4.2.8 | WP_006619417.1 | -
Ap4A synthetase | 2 ATP + H+ → P1,P4-Bis(5'-adenosyl) tetraphosphate + Diphosphate | cytosol | 2.7.7 | WP_014275876.1 | -
Ap4A hydrolase | P1,P4-Bis(5'-adenosyl) tetraphosphate + H2O → 2 ADP + 2 H+ | cytosol | 3.6.1.41 | WP_006618302.1 or WP_006619495.1 | -
ATP amine hydrolysis (spontaneous) | ATP + H+ + H2O → ITP + Ammonium | cytosol | 3.5.4.18 | none (spontaneous) | -
Nucleoside-triphosphatase (ITP) | H2O + ITP → H+ + IDP + Phosphate | cytosol | 3.6.1.5 | WP_006620076.1 | -
Nucleoside triphosphate pyrophosphorylase (itp) | H2O + ITP → H+ + IMP + Diphosphate | cytosol | 3.6.1.8 | WP_006616906.1 | -
CMP nucleosidase | CMP + H2O → Cytosine + Alpha-D-Ribose 5-phosphate | cytosol | 3.2.2.10 | - | -
Cytosine deaminase | Cytosine + H+ + H2O → Ammonium + Uracil | cytosol | 3.5.4.1 | WP_014276021.1 or WP_043468942.1 | -
Uracil phosphoribosyltransferase | 5-Phospho-alpha-D-ribose 1-diphosphate + Uracil → Diphosphate + UMP | cytosol | 2.4.2.9 | WP_006619335.1 or WP_014274830.1 | -
5'-nucleotidase (UMP) | H2O + UMP → Phosphate + Uridine | cytosol | 3.1.3.5 | WP_006618753.1 or WP_043468093.1 | -
UMP kinase | ATP + UMP ⇌ ADP + UDP | cytosol | 2.7.4.4 | WP_006618911.1 or WP_006618965.1 | -
Cytidylate kinase (CMP) | ATP + CMP ⇌ ADP + CDP | cytosol | 2.7.4.25 | WP_006618911.1 or WP_006618965.1 | -
Nucleoside-diphosphate kinase (ATP:CDP) | ATP + CDP ⇌ ADP + CTP | cytosol | 2.7.4.6 | WP_006618727.1 | -
Nucleoside-triphosphatase (CTP) | CTP + H2O → CDP + H+ + Phosphate | cytosol | 3.6.1.5 | WP_006620076.1 | -
Pyruvate kinase(4) | CDP + H+ + Phosphoenolpyruvate → CTP + Pyruvate | cytosol | 2.7.1.40 | WP_014277326.1 | -
Nucleoside triphosphate pyrophosphorylase (ctp) | CTP + H2O → CMP + H+ + Diphosphate | cytosol | 3.6.1.8 | WP_006617635.1 | -
Ribonucleoside-diphosphate reductase (CDP) | CDP + Reduced thioredoxin → DCDP + H2O + Oxidized thioredoxin | cytosol | 1.17.4.1 | WP_006618318.1 or (WP_006620172.1 and WP_006668400.1) | -
Cytidylate kinase (dCMP) | ATP + DCMP ⇌ ADP + DCDP | cytosol | 2.7.4.25 | WP_006618911.1 | -
Nucleoside-diphosphate kinase (ATP:dCDP) | ATP + DCDP ⇌ ADP + DCTP | cytosol | 2.7.4.6 | WP_006618727.1 | -
Deoxyadenylate kinase | ATP + DAMP ⇌ ADP + DADP | cytosol | 2.7.4.3 | WP_006618081.1 or WP_014275139.1 | -
Nucleoside-diphosphate kinase (ATP:dADP) | ATP + DADP ⇌ ADP + DATP | cytosol | 2.7.4.6 | WP_006618727.1 | -
Diguanylate cyclase | 2 GTP → 2 Diphosphate + Cyclic diguanosine monophosphate | cytosol | - | WP_006616633.1 or WP_006619079.1 or WP_006619324.1 or WP_014274553.1 or WP_014275113.1 or WP_014276893.1 or WP_014277017.1 or WP_014277359.1 or WP_014277465.1 or WP_043468251.1 or WP_081471126.1 | -
GTP diphosphohydrolase | GTP + 2 H2O → GMP + 2 H+ + 2 Phosphate | cytosol | 3.6.1.5 | WP_035737904.1 | -
Guanylate kinase (GMP:ATP) | ATP + GMP ⇌ ADP + GDP | cytosol | 2.7.4.8 | WP_014275964.1 | -
5'-nucleotidase (GMP) | GMP + H2O → Guanosine + Phosphate | cytosol | 3.1.3.5 | WP_006618753.1 | -
GTP amine hydrolysis (spontaneous) | GTP + H+ + H2O → Ammonium + XTP | cytosol | - | none (spontaneous) | -
Nucleoside triphosphate pyrophosphorylase (xtp) | H2O + XTP → H+ + Diphosphate + Xanthosine 5'-phosphate | cytosol | 3.6.1.66 | WP_006616906.1 | -
5'-nucleotidase (XMP) | H2O + Xanthosine 5'-phosphate → Phosphate + Xanthosine | cytosol | 3.1.3.5 | WP_006618753.1 | -
Xanthosine hydrolase | H2O + Xanthosine → D-Ribose + Xanthine | cytosol | 3.2.2.1 | WP_006617173.1 | -
Xanthine phosphoribosyltransferase | 5-Phospho-alpha-D-ribose 1-diphosphate + Xanthine → Diphosphate + Xanthosine 5'-phosphate | cytosol | 2.4.2.8 | WP_014273997.1 | -
Guanine deaminase | Guanine + H+ + H2O → Ammonium + Xanthine | cytosol | 3.5.4.3 | WP_014274497.1 | -
Guanine phosphoribosyltransferase | Guanine + 5-Phospho-alpha-D-ribose 1-diphosphate → GMP + Diphosphate | cytosol | 2.4.2.8 | WP_014273997.1 | -
Linear diguanylate phosphodiesterase | H2O + 5-Phosphoguanylyl(3->5)guanosine → 2 GMP + H+ | cytosol | - | - | -
Nucleoside-diphosphate kinase (ATP:GDP) | ATP + GDP ⇌ ADP + GTP | cytosol | 2.7.4.6 | WP_006618727.1 | -
Nucleoside-diphosphate kinase (ATP:UDP) | ATP + UDP ⇌ ADP + UTP | cytosol | 2.7.4.6 | WP_006618727.1 | -
Nucleoside triphosphate pyrophosphorylase (utp) | H2O + UTP → H+ + Diphosphate + UMP | cytosol | 3.6.1.8 | WP_006617635.1 | -
Nicotinate-nucleotide adenylyltransferase | ATP + H+ + Nicotinate D-ribonucleotide ⇌ Deamino-NAD+ + Diphosphate | cytosol | 2.7.7.18 | WP_014276836.1 | -
5'-nucleotidase (dCMP) | DCMP + H2O → Deoxycytidine + Phosphate | cytosol | 3.1.3.89 | WP_006618753.1 | -
5'-nucleotidase (CMP) | CMP + H2O → Cytidine + Phosphate | cytosol | 3.1.3.91 | WP_006617684.1 or WP_006618753.1 or WP_006620246.1 | -
ATP:cytidine 5'-phosphotransferase | ATP + Cytidine → ADP + CMP + H+ | cytosol | 2.7.1.48 | - | -
5'-nucleotidase (dAMP) | DAMP + H2O → Deoxyadenosine + Phosphate | cytosol | 3.1.3.89 | WP_006618753.1 | -
Deoxyadenosine deaminase | Deoxyadenosine + H+ + H2O → Deoxyinosine + Ammonium | cytosol | 3.5.4.4 | WP_006616348.1 | -
Purine-nucleoside phosphorylase (Deoxyinosine) | Deoxyinosine + Phosphate ⇌ 2-Deoxy-D-ribose 1-phosphate + Hypoxanthine | cytosol | 2.4.2.4 | - | -
Hypoxanthine phosphoribosyltransferase (Hypoxanthine) | Hypoxanthine + 5-Phospho-alpha-D-ribose 1-diphosphate → IMP + Diphosphate | cytosol | 2.4.2.8 | WP_014273997.1 | -
5'-nucleotidase (AMP) | AMP + H2O → Adenosine + Phosphate | cytosol | 3.1.3.5 | WP_006617684.1 or WP_006618753.1 or WP_006620246.1 | -
Adenosine deaminase | Adenosine + H+ + H2O → Inosine + Ammonium | cytosol | 3.5.4.4 | WP_006616348.1 | -
Inosine hydrolase | H2O + Inosine → Hypoxanthine + D-Ribose | cytosol | 3.2.2.8 | WP_006617173.1 | -
Adenosine kinase | Adenosine + ATP → ADP + AMP + H+ | cytosol | 2.7.1.74 | WP_006618006.1 | -
Nucleoside-triphosphatase (GTP) | GTP + H2O → GDP + H+ + Phosphate | cytosol | 3.6.5.6 | WP_006620076.1 | -
Nucleoside triphosphate pyrophosphorylase (gtp) | GTP + H2O → GMP + H+ + Diphosphate | cytosol | 3.6.1.8 | WP_006617635.1 or WP_006617775.1 | -
Pyruvate kinase(2) | H+ + Phosphoenolpyruvate + UDP → Pyruvate + UTP | cytosol | 2.7.1.40 | WP_014277326.1 | -
Pyruvate kinase(3) | GDP + H+ + Phosphoenolpyruvate → GTP + Pyruvate | cytosol | 2.7.1.40 | WP_014277326.1 | -
Ribonucleoside-diphosphate reductase (ADP) | ADP + Reduced thioredoxin → DADP + H2O + Oxidized thioredoxin | cytosol | 1.17.4.1 | WP_006618318.1 or (WP_006620172.1 and WP_006668400.1) | -
Ribonucleoside-diphosphate reductase (GDP) | GDP + Reduced thioredoxin → DGDP + H2O + Oxidized thioredoxin | cytosol | 1.17.4.1 | WP_006618318.1 or (WP_006620172.1 and WP_006668400.1) | -
Deoxyguanylate kinase (dGMP:ATP) | ATP + DGMP ⇌ ADP + DGDP | cytosol | 2.7.4.8 | - | -
Nucleoside-diphosphate kinase (ATP:dGDP) | ATP + DGDP ⇌ ADP + DGTP | cytosol | 2.7.4.6 | WP_006618727.1 | -
Nucleoside triphosphate pyrophosphorylase (dgtp) | DGTP + H2O → DGMP + H+ + Diphosphate | cytosol | 3.6.1.19 | WP_006617775.1 | -
5'-nucleotidase (dGMP) | DGMP + H2O → Deoxyguanosine + Phosphate | cytosol | 3.1.3.89 | WP_006618753.1 | -
Ribonucleoside-diphosphate reductase (UDP) | Reduced thioredoxin + UDP → DUDP + H2O + Oxidized thioredoxin | cytosol | 1.17.4.1 | WP_006618318.1 or (WP_006620172.1 and WP_006668400.1) | -
Nucleoside-diphosphate kinase (ATP:dUDP) | ATP + DUDP ⇌ ADP + DUTP | cytosol | 2.7.4.6 | WP_006618727.1 | -
DUTP diphosphatase | DUTP + H2O → DUMP + H+ + Diphosphate | cytosol | 3.6.1.23 | WP_006620208.1 | -
5'-nucleotidase (dUMP) | DUMP + H2O → Deoxyuridine + Phosphate | cytosol | 3.1.3.89 | WP_006618753.1 or WP_043468093.1 | -
Deoxyuridine kinase (ATP:Deoxyuridine) | ATP + Deoxyuridine → ADP + DUMP + H+ | cytosol | 2.7.1.21 | - | -
Thymidylate synthase | DUMP + 5,10-Methylenetetrahydrofolate → 7,8-Dihydrofolate + DTMP | cytosol | 2.1.1.45 | WP_014276432.1 | -
DTMP kinase | ATP + DTMP ⇌ ADP + DTDP | cytosol | 2.7.4.9 | WP_006616764.1 | -
Nucleoside-diphosphate kinase (ATP:dTDP) | ATP + DTDP ⇌ ADP + DTTP | cytosol | 2.7.4.6 | WP_006618727.1 | -
5'-nucleotidase (dTMP) | DTMP + H2O → Phosphate + Thymidine | cytosol | 3.1.3.89 | WP_006618753.1 or WP_043468093.1 | -
Thymidine kinase (ATP:thymidine) | ATP + Thymidine → ADP + DTMP + H+ | cytosol | 2.7.1.21 | - | -
Uridylate kinase (dUMP) | ATP + DUMP ⇌ ADP + DUDP | cytosol | 2.7.4.9 | WP_006616764.1 or WP_006618911.1 | -

Genes: WP_006616348.1, WP_006618081.1, WP_006619128.1, WP_006619186.1, WP_006620154.1, WP_014276810.1, WP_035736170.1, WP_043468414.1, WP_006618006.1, WP_006619417.1, WP_006618302.1, WP_006619495.1, WP_014275876.1, WP_014276021.1, WP_043468942.1, WP_006618911.1, WP_006618965.1, WP_014275139.1, WP_006616633.1, WP_006619079.1, WP_006619324.1, WP_014274553.1, WP_014275113.1, WP_014276893.1, WP_014277017.1, WP_014277359.1, WP_014277465.1, WP_043468251.1, WP_081471126.1, WP_006616764.1, WP_006620208.1, WP_014275964.1, WP_035737904.1, WP_014274497.1, WP_014273997.1, WP_006617173.1, WP_006618727.1, WP_014276836.1, WP_006618753.1, WP_043468093.1, WP_006617684.1, WP_006620246.1, WP_006620076.1, WP_006617775.1, WP_006616906.1, WP_006617635.1, WP_006618631.1, WP_014277326.1, WP_006618318.1, WP_006620172.1, WP_006668400.1, WP_014276432.1, WP_006619335.1, WP_014274830.1

Subsystem: Nucleotide Salvage Pathway